L-tryptophan degradation via kynurenine pathway in Gallaecimonas pentaromativorans

Class: Amino-acid degradation. Proteins placed by automatic annotation (unreviewed entries).

Sub-pathway: L-kynurenine from L-tryptophan
Step 1 of 2: tryptophan 2,3-dioxygenase (EC 1.13.11.11). Genes: kynA (EDC28_1032, A0A3N1PV40)
  L-tryptophan + O2 = N-formyl-L-kynurenine [RHEA:24536]
